Adenosylcobalamin biosynthesis in Kaistella haifensis DSM 19056

Class: Cofactor biosynthesis. Proteins placed by automatic annotation (unreviewed entries).

Sub-pathway: adenosylcobalamin from cob(II)yrinate a,c-diamide
Step 2 of 7: corrinoid adenosyltransferase (EC 2.5.1.17). Genes: AP75_06445 (A0A2D0A6F1)
  2 cob(II)alamin + reduced [electron-transfer flavoprotein] + 2 ATP = 2 adenosylcob(III)alamin + 2 triphosphate + oxidized [electron-transfer flavoprotein] + 3 H(+) [RHEA:28671]
  2 cob(II)yrinate a,c diamide + reduced [electron-transfer flavoprotein] + 2 ATP = 2 adenosylcob(III)yrinate a,c-diamide + 2 triphosphate + oxidized [electron-transfer flavoprotein] + 3 H(+) [RHEA:11528]
